Thiamine diphosphate biosynthesis in Cohnella zeiphila

Class: Cofactor biosynthesis. Proteins placed by automatic annotation (unreviewed entries).

Sub-pathway: thiamine phosphate from 4-amino-2-methyl-5-diphosphomethylpyrimidine and 4-methyl-5-(2-phosphoethyl)-thiazole
Step 1 of 1: thiamine phosphate synthase (EC 2.5.1.3). Genes: thiE (H7C18_25365, A0A7X0VXS5)
  2-(2-carboxy-4-methylthiazol-5-yl)ethyl phosphate + 4-amino-2-methyl-5-(diphosphooxymethyl)pyrimidine + 2 H(+) = thiamine phosphate + CO2 + diphosphate [RHEA:47848]
  2-[(2R,5Z)-2-carboxy-4-methylthiazol-5(2H)-ylidene]ethyl phosphate + 4-amino-2-methyl-5-(diphosphooxymethyl)pyrimidine + 2 H(+) = thiamine phosphate + CO2 + diphosphate [RHEA:47844]
  4-methyl-5-(2-phosphooxyethyl)-thiazole + 4-amino-2-methyl-5-(diphosphooxymethyl)pyrimidine + H(+) = thiamine phosphate + diphosphate [RHEA:22328]

Not placed at a step:
Member: glycine oxidase (EC 1.4.3.19). Genes: thiO (H7C18_25380, A0A7X0VXG8)
  glycine + O2 + H2O = glyoxylate + H2O2 + NH4(+) [RHEA:11532]
Member: tRNA uracil 4-sulfurtransferase (EC 2.8.1.4). Genes: thiI (H7C18_02085, A0A7X0VTB1)
  [ThiI sulfur-carrier protein]-S-sulfanyl-L-cysteine + a uridine in tRNA + 2 reduced [2Fe-2S]-[ferredoxin] + ATP + H(+) = [ThiI sulfur-carrier protein]-L-cysteine + a 4-thiouridine in tRNA + 2 oxidized [2Fe-2S]-[ferredoxin] + AMP + diphosphate [RHEA:24176]
  [ThiS sulfur-carrier protein]-C-terminal Gly-Gly-AMP + S-sulfanyl-L-cysteinyl-[cysteine desulfurase] + AH2 = [ThiS sulfur-carrier protein]-C-terminal-Gly-aminoethanethioate + L-cysteinyl-[cysteine desulfurase] + A + AMP + 2 H(+) [RHEA:43340]
Member: thiazole synthase (EC 2.8.1.10). Genes: thiG (H7C18_25375, A0A7X0VZS1)
  [ThiS sulfur-carrier protein]-C-terminal-Gly-aminoethanethioate + 2-iminoacetate + 1-deoxy-D-xylulose 5-phosphate = [ThiS sulfur-carrier protein]-C-terminal Gly-Gly + 2-[(2R,5Z)-2-carboxy-4-methylthiazol-5(2H)-ylidene]ethyl phosphate + 2 H2O + H(+) [RHEA:26297]
Member: aminopyrimidine aminohydrolase (EC 3.5.99.2). Genes: tenA (H7C18_25340, A0A7X0SQJ9), pqqC (H7C18_30370, A0A7X0SSC7)
  4-amino-5-aminomethyl-2-methylpyrimidine + H2O = 4-amino-5-hydroxymethyl-2-methylpyrimidine + NH4(+) [RHEA:31799]
  thiamine + H2O = 5-(2-hydroxyethyl)-4-methylthiazole + 4-amino-5-hydroxymethyl-2-methylpyrimidine + H(+) [RHEA:17509]
